Organism: Pseudoselenomonas ruminis. Proteins placed by automatic annotation (unreviewed entries).

Sub-pathway: D-galactose 6-phosphate and beta-D-glucose from lactose 6-phosphate
Step 1 of 1: 6-phospho-beta-galactosidase (EC 3.2.1.85). Genes: lacG (FZ040_07120, A0A5D6W6E2)
  a 6-phospho-beta-D-galactoside + H2O = D-galactose 6-phosphate + an alcohol [RHEA:24568]

Pathway: lactose degradation (carbohydrate metabolism) in Pseudoselenomonas ruminis.
